Organism: Roseivivax lentus. Proteins placed by automatic annotation (unreviewed entries).

Sub-pathway: XMP from IMP
Step 1 of 1: IMP dehydrogenase (EC 1.1.1.205). Genes: guaB (SAMN05421759_103200, A0A1N7LVR7)
  IMP + NAD(+) + H2O = XMP + NADH + H(+) [RHEA:11708]

Pathway: XMP biosynthesis via de novo pathway (purine metabolism) in Roseivivax lentus.
